# Chromatin organisation > post-translational histone modification > histone lysine methylation > JmjC group histone demethylase activities > histone demethylase (PKDM8)

Organism: Populus trichocarpa
Source: MapMan bin assignment (PLAZA 5.0)

Genes assigned to this bin (2):
- LOC18094128 (lysine-specific demethylase JMJ13)
- LOC7456090 (lysine-specific demethylase JMJ13)

Identifier: 12.3.3.8.5
Parent bin: Chromatin organisation > post-translational histone modification > histone lysine methylation > JmjC group histone demethylase activities
